Bacterial chemotaxis - Halobacterium sp. DL1
KEGG pathway hdl02030
Organism: Halobacterium sp. DL1 (Prokaryotes > Archaea > Methanobacteriota > Halobacterium)
The steps and any description are KEGG's general ones. This genome's genes are matched to them by orthology.
Class: Cellular Processes > Cell motility

Interactions and regulation (reference wiring, genes placed by orthology)
  Key: -> activation, -| inhibition, => induced expression, =| repressed expression, --- binding, -+- dissociation, ..> indirect effect, -/- lost interaction, ... state change.
  HALDL1_09165 [cheA] -> HALDL1_09175 [cheY]; HALDL1_09170 [cheB] (phosphorylation)
  HALDL1_09170 [cheB] -> HALDL1_02530 [mcp] group (HALDL1_02530 [mcp], HALDL1_08520 [mcp], HALDL1_09110 [mcp], HALDL1_11425 [mcp], HALDL1_13260 [mcp]) (demethylation, inhibition)
  HALDL1_02530 [mcp] group -> the complex of HALDL1_02535 [cheW]/HALDL1_09055 [cheW]/HALDL1_09180 [cheW] + HALDL1_09165 [cheA]
  HALDL1_09175 [cheY] -+- HALDL1_09155 [cheC]/HALDL1_09160 [cheC]
  HALDL1_09155 [cheC]/HALDL1_09160 [cheC] --- HALDL1_09150 [cheD]
  HALDL1_09150 [cheD] -> HALDL1_02530 [mcp] group
  HALDL1_09145 [cheR] -> HALDL1_02530 [mcp] group (methylation, inhibition)

Genes
  HALDL1_02530: histidine kinase [K03406]
  HALDL1_08520: chemotaxis protein [K03406]
  HALDL1_09110: chemotaxis protein [K03406]
  HALDL1_11425: histidine kinase [K03406]
  HALDL1_13260: chemotaxis protein [K03406]
  HALDL1_09165: chemotaxis protein CheA [K03407; EC 2.7.13.3]
  HALDL1_02535: chemotaxis protein CheW [K03408]
  HALDL1_09055: purine-binding chemotaxis protein cheW2 [K03408]
  HALDL1_09180: chemotaxis protein [K03408]
  HALDL1_09175: chemotaxis protein CheY [K03413]
  HALDL1_09155: chemotaxis protein CheC [K03410]
  HALDL1_09160: chemotaxis protein [K03410]
  HALDL1_09170: chemotaxis protein [K03412; EC 3.1.1.61, 3.5.1.44]
  HALDL1_09150: chemotaxis protein CheD [K03411; EC 3.5.1.44]
  HALDL1_09145: chemotaxis protein CheR [K00575; EC 2.1.1.80]
